A KEGG organism pathway
Organism: Sinocyclocheilus anshuiensis (Eukaryotes > Animals > Fishes > Cypriniformes)
Genes are placed on KEGG's reference pathway by orthology. The organism may not use every step.

## Reactions
* 1-Methylxanthine => 1-Methyluric acid. 1-Methylxanthine + H2O + Oxygen <=> 1-Methyluric acid + Hydrogen peroxide (R07942, EC 1.17.3.2). Catalysed by xanthine dehydrogenase/oxidase: 107674096, xdh (107697780).
* 1,3,7-Trimethyluric acid => 3,6,8-Trimethylallantoin. 1,3,7-Trimethyluric acid + Oxygen + 2 H2O <=> 3,6,8-Trimethylallantoin + CO2 + Hydrogen peroxide (R07981, EC 1.7.3.3). Catalysed by urate oxidase: 107658581, uox (107669002).
* 1,7-Dimethylxanthine <=> 5-Acetylamino-6-formylamino-3-methyluracil (R07940, EC 2.3.1.5). Catalysed by arylamine N-acetyltransferase: 107679010, 107692750, 107696680.
* 1,7-Dimethylxanthine => 1,7-Dimethyluric acid. 1,7-Dimethylxanthine + Oxygen + H2O <=> 1,7-Dimethyluric acid + Hydrogen peroxide (R07977, EC 1.17.3.2). Catalysed by xanthine dehydrogenase/oxidase: 107674096, xdh.
* Theobromine => 3,7-Dimethyluric acid. Theobromine + H2O + Oxygen <=> 3,7-Dimethyluric acid + Hydrogen peroxide (R07978, EC 1.17.3.2). Catalysed by xanthine dehydrogenase/oxidase: 107674096, xdh.
* 7-Methylxanthine => 7-Methyluric acid. 7-Methylxanthine + Oxygen + H2O <=> 7-Methyluric acid + Hydrogen peroxide (R07979, EC 1.17.3.2). Catalysed by xanthine dehydrogenase/oxidase: 107674096, xdh.

This pathway is Caffeine metabolism - Sinocyclocheilus anshuiensis.
KEGG pathway sanh00232
Class: Metabolism > Biosynthesis of other secondary metabolites
